# Cell cycle organisation > organellar DNA replication > genome stability maintenance > RecA-activity effector (RadA)

Organism: Micromonas commoda
Source: MapMan bin assignment (PLAZA 5.0)

Genes assigned to this bin (1):
- MCO02G474

Identifier: 13.5.8.4
Parent bin: Cell cycle organisation > organellar DNA replication > genome stability maintenance
